A KEGG organism pathway
Organism: Bombus affinis (rusty patched bumble bee) (Eukaryotes > Animals > Insects > Hymenoptera)
The steps and any description are KEGG's general ones. This genome's genes are matched to them by orthology.

[Reaction sequence 1]
1. L-Leucine <=> 4-Methyl-2-oxopentanoate. L-Leucine + 2-Oxoglutarate <=> 4-Methyl-2-oxopentanoate + L-Glutamate (R01090, EC 2.6.1.42). Catalysed by branched-chain amino acid aminotransferase: Bcat (126915117).
2. 4-Methyl-2-oxopentanoate + Enzyme N6-(lipoyl)lysine => [Dihydrolipoyllysine-residue (2-methylpropanoyl)transferase] S-(3-methylbutanoyl)dihydrolipoyllysine. 4-Methyl-2-oxopentanoate + Thiamin diphosphate <=> 3-Methyl-1-hydroxybutyl-ThPP + CO2 (R07601, EC 1.2.4.4). Catalysed by 2-oxoisovalerate dehydrogenase E1 component subunit alpha: BckdhA (126922247); 2-oxoisovalerate dehydrogenase E1 component subunit beta: BckdhB (126914710). Then: 3-Methyl-1-hydroxybutyl-ThPP + Enzyme N6-(lipoyl)lysine <=> [Dihydrolipoyllysine-residue (2-methylpropanoyl)transferase] S-(3-methylbutanoyl)dihydrolipoyllysine + Thiamin diphosphate (R07602, EC 1.2.4.4). Catalysed by 2-oxoisovalerate dehydrogenase E1 component subunit alpha: BckdhA; 2-oxoisovalerate dehydrogenase E1 component subunit beta: BckdhB.
3. [Dihydrolipoyllysine-residue (2-methylpropanoyl)transferase] S-(3-methylbutanoyl)dihydrolipoyllysine => 3-Methylbutanoyl-CoA + Enzyme N6-(dihydrolipoyl)lysine. 3-Methylbutanoyl-CoA + Enzyme N6-(dihydrolipoyl)lysine <=> CoA + [Dihydrolipoyllysine-residue (2-methylpropanoyl)transferase] S-(3-methylbutanoyl)dihydrolipoyllysine (R04097, EC 2.3.1.168). Catalysed by 2-oxoisovalerate dehydrogenase E2 component (dihydrolipoyl transacylase): Dbct (126917258).
4. Enzyme N6-(dihydrolipoyl)lysine => Enzyme N6-(lipoyl)lysine. Enzyme N6-(dihydrolipoyl)lysine + NAD+ <=> Enzyme N6-(lipoyl)lysine + NADH + H+ (R07618, EC 1.8.1.4). Catalysed by dihydrolipoyl dehydrogenase: 126921133.
5. From the product of step 3: 3-Methylbutanoyl-CoA => 3-Methylcrotonyl-CoA. 3-Methylbutanoyl-CoA + FAD <=> 3-Methylcrotonyl-CoA + FADH2 (R04095, EC 1.3.8.4, 1.3.8.7). Catalysed by acyl-CoA dehydrogenase: Mcad (126921390); isovaleryl-CoA dehydrogenase: 126923574.
6. 3-Methylcrotonyl-CoA => 3-Methylglutaconyl-CoA. ATP + 3-Methylcrotonyl-CoA + HCO3- <=> ADP + Orthophosphate + 3-Methylglutaconyl-CoA (R04138, EC 6.4.1.4). Catalysed by 3-methylcrotonyl-CoA carboxylase alpha subunit: Mccc1 (126928790); 3-methylcrotonyl-CoA carboxylase beta subunit: Mccc2 (126923187).
7. 3-Methylglutaconyl-CoA <=> (S)-3-Hydroxy-3-methylglutaryl-CoA. (S)-3-Hydroxy-3-methylglutaryl-CoA <=> 3-Methylglutaconyl-CoA + H2O (R02085, EC 4.2.1.18). Catalysed by methylglutaconyl-CoA hydratase: 126917934.
8. (S)-3-Hydroxy-3-methylglutaryl-CoA => Acetoacetate. (S)-3-Hydroxy-3-methylglutaryl-CoA <=> Acetyl-CoA + Acetoacetate (R01360, EC 4.1.3.4). Catalysed by hydroxymethylglutaryl-CoA lyase: Hmgcl (126924097).

[Further reactions]
  3-Methyl-2-oxobutanoic acid + Thiamin diphosphate => 2-Methyl-1-hydroxypropyl-ThPP. 3-Methyl-2-oxobutanoic acid + Thiamin diphosphate <=> 2-Methyl-1-hydroxypropyl-ThPP + CO2 (R07599, EC 1.2.4.4). Catalysed by 2-oxoisovalerate dehydrogenase E1 component subunit alpha: BckdhA; 2-oxoisovalerate dehydrogenase E1 component subunit beta: BckdhB.
  2-Methyl-1-hydroxypropyl-ThPP + Enzyme N6-(lipoyl)lysine <=> [Dihydrolipoyllysine-residue (2-methylpropanoyl)transferase] S-(2-methylpropanoyl)dihydrolipoyllysine + Thiamin diphosphate (R07600, EC 1.2.4.4). Catalysed by 2-oxoisovalerate dehydrogenase E1 component subunit alpha: BckdhA; 2-oxoisovalerate dehydrogenase E1 component subunit beta: BckdhB.
  (S)-3-Methyl-2-oxopentanoic acid + Thiamin diphosphate => 2-Methyl-1-hydroxybutyl-ThPP. (S)-3-Methyl-2-oxopentanoic acid + Thiamin diphosphate <=> 2-Methyl-1-hydroxybutyl-ThPP + CO2 (R07603, EC 1.2.4.4). Catalysed by 2-oxoisovalerate dehydrogenase E1 component subunit alpha: BckdhA; 2-oxoisovalerate dehydrogenase E1 component subunit beta: BckdhB.
  Enzyme N6-(lipoyl)lysine + 2-Methyl-1-hydroxybutyl-ThPP => [Dihydrolipoyllysine-residue (2-methylpropanoyl)transferase] S-(2-methylbutanoyl)dihydrolipoyllysine + Thiamin diphosphate. 2-Methyl-1-hydroxybutyl-ThPP + Enzyme N6-(lipoyl)lysine <=> [Dihydrolipoyllysine-residue (2-methylpropanoyl)transferase] S-(2-methylbutanoyl)dihydrolipoyllysine + Thiamin diphosphate (R07604, EC 1.2.4.4). Catalysed by 2-oxoisovalerate dehydrogenase E1 component subunit alpha: BckdhA; 2-oxoisovalerate dehydrogenase E1 component subunit beta: BckdhB.
  [Dihydrolipoyllysine-residue (2-methylpropanoyl)transferase] S-(2-methylbutanoyl)dihydrolipoyllysine => (S)-2-Methylbutanoyl-CoA + Enzyme N6-(dihydrolipoyl)lysine. (S)-2-Methylbutanoyl-CoA + Enzyme N6-(dihydrolipoyl)lysine <=> CoA + [Dihydrolipoyllysine-residue (2-methylpropanoyl)transferase] S-(2-methylbutanoyl)dihydrolipoyllysine (R03174, EC 2.3.1.168). Catalysed by 2-oxoisovalerate dehydrogenase E2 component (dihydrolipoyl transacylase): Dbct.
  (S)-2-Methylbutanoyl-CoA => 2-Methylbut-2-enoyl-CoA. (S)-2-Methylbutanoyl-CoA + Acceptor <=> 2-Methylbut-2-enoyl-CoA + Reduced acceptor (R03172, EC 1.3.8.1, 1.3.8.5, 1.3.8.7). Catalysed by butyryl-CoA dehydrogenase: Arc42 (126918613); acyl-CoA dehydrogenase: Mcad; short-chain 2-methylacyl-CoA dehydrogenase: 126924584.
  2-Methylbut-2-enoyl-CoA => (2S,3S)-3-Hydroxy-2-methylbutanoyl-CoA. (2S,3S)-3-Hydroxy-2-methylbutanoyl-CoA <=> 2-Methylbut-2-enoyl-CoA + H2O (R04204, EC 4.2.1.17). Catalysed by enoyl-CoA hydratase: Echs1 (126925697); enoyl-CoA hydratase / long-chain 3-hydroxyacyl-CoA dehydrogenase: Mtpalpha (126917315).
  (2S,3S)-3-Hydroxy-2-methylbutanoyl-CoA <=> 2-Methylacetoacetyl-CoA. (2S,3S)-3-Hydroxy-2-methylbutanoyl-CoA + NAD+ <=> 2-Methylacetoacetyl-CoA + NADH + H+ (R04203, EC 1.1.1.178, 1.1.1.35). Catalysed by 3-hydroxyacyl-CoA dehydrogenase / 3-hydroxy-2-methylbutyryl-CoA dehydrogenase: 126917491, 126917492, 126917494, scu (126922587).
  2-Methylacetoacetyl-CoA => Propanoyl-CoA + Acetyl-CoA. Propanoyl-CoA + Acetyl-CoA <=> CoA + 2-Methylacetoacetyl-CoA (R00927, EC 2.3.1.16). Catalysed by acetyl-CoA acyltransferase 2: yip2 (126928686); acetyl-CoA acyltransferase: Mtpbeta (126914995).
  Acetyl-CoA <=> Acetoacetyl-CoA. 2 Acetyl-CoA <=> CoA + Acetoacetyl-CoA (R00238, EC 2.3.1.16, 2.3.1.9). Catalysed by acetyl-CoA C-acetyltransferase: Acat2 (126918987), Acat1 (126919244); acetyl-CoA acyltransferase 2: yip2; acetyl-CoA acyltransferase: Mtpbeta.
  Acetyl-CoA + Acetoacetyl-CoA => (S)-3-Hydroxy-3-methylglutaryl-CoA. (S)-3-Hydroxy-3-methylglutaryl-CoA + CoA <=> Acetyl-CoA + H2O + Acetoacetyl-CoA (R01978, EC 2.3.3.10). Catalysed by hydroxymethylglutaryl-CoA synthase: Hmgs (126922242).
  [Dihydrolipoyllysine-residue (2-methylpropanoyl)transferase] S-(2-methylpropanoyl)dihydrolipoyllysine => 2-Methylpropanoyl-CoA + Enzyme N6-(dihydrolipoyl)lysine. 2-Methylpropanoyl-CoA + Enzyme N6-(dihydrolipoyl)lysine <=> CoA + [Dihydrolipoyllysine-residue (2-methylpropanoyl)transferase] S-(2-methylpropanoyl)dihydrolipoyllysine (R02662, EC 2.3.1.168). Catalysed by 2-oxoisovalerate dehydrogenase E2 component (dihydrolipoyl transacylase): Dbct.
  2-Methylpropanoyl-CoA => 2-Methylprop-2-enoyl-CoA. 2-Methylpropanoyl-CoA + Acceptor <=> 2-Methylprop-2-enoyl-CoA + Reduced acceptor (R02661, EC 1.3.8.1, 1.3.8.5, 1.3.8.7). Catalysed by butyryl-CoA dehydrogenase: Arc42; acyl-CoA dehydrogenase: Mcad; short-chain 2-methylacyl-CoA dehydrogenase: 126924584.
  2-Methylprop-2-enoyl-CoA => (S)-3-Hydroxyisobutyryl-CoA. 2-Methylprop-2-enoyl-CoA + H2O <=> (S)-3-Hydroxyisobutyryl-CoA (R04224, EC 4.2.1.17). Catalysed by enoyl-CoA hydratase: Echs1; enoyl-CoA hydratase / long-chain 3-hydroxyacyl-CoA dehydrogenase: Mtpalpha.
  (S)-3-Hydroxyisobutyryl-CoA => (S)-3-Hydroxyisobutyrate. (S)-3-Hydroxyisobutyryl-CoA + H2O <=> CoA + (S)-3-Hydroxyisobutyrate (R05064, EC 3.1.2.4). Catalysed by 3-hydroxyisobutyryl-CoA hydrolase: Hibch (126924024).
  (S)-3-Hydroxyisobutyrate <=> (S)-Methylmalonate semialdehyde. (S)-3-Hydroxyisobutyrate + NAD+ <=> (S)-Methylmalonate semialdehyde + NADH + H+ (R05066, EC 1.1.1.31). Catalysed by 3-hydroxyisobutyrate/3-hydroxypropionate dehydrogenase: 126919437.
  (S)-Methylmalonate semialdehyde => Methylmalonate. (S)-Methylmalonate semialdehyde + NAD+ + H2O <=> Methylmalonate + NADH + H+ (R03869, EC 1.2.1.3). Catalysed by aldehyde dehydrogenase (NAD+): Aldh (126925020), 126926608; aldehyde dehydrogenase family 7 member A1: Aldh7A1 (126920435).
  3-Methylcrotonyl-CoA <=> 3-Hydroxyisovaleryl-CoA. 3-Hydroxyisovaleryl-CoA <=> 3-Methylcrotonyl-CoA + H2O (R04137, EC 4.2.1.17). Catalysed by enoyl-CoA hydratase: Echs1; enoyl-CoA hydratase / long-chain 3-hydroxyacyl-CoA dehydrogenase: Mtpalpha.
  Acetoacetate <=> Acetoacetyl-CoA. Succinyl-CoA + Acetoacetate <=> Succinate + Acetoacetyl-CoA (R00410, EC 2.8.3.5). Catalysed by 3-oxoacid CoA-transferase: SCOT (126925446).
  L-Valine <=> 3-Methyl-2-oxobutanoic acid. L-Valine + 2-Oxoglutarate <=> 3-Methyl-2-oxobutanoic acid + L-Glutamate (R01214, EC 2.6.1.42). Catalysed by branched-chain amino acid aminotransferase: Bcat.
  (R)-3-Amino-2-methylpropanoate <=> 2-Methyl-3-oxopropanoate. (R)-3-Amino-2-methylpropanoate + Pyruvate <=> 2-Methyl-3-oxopropanoate + L-Alanine (R02050, EC 2.6.1.40). Catalysed by alanine-glyoxylate transaminase / (R)-3-amino-2-methylpropionate-pyruvate transaminase: 126917054.
  2-Methyl-3-oxopropanoate => Propanoyl-CoA. 2-Methyl-3-oxopropanoate + CoA + NAD+ <=> Propanoyl-CoA + CO2 + NADH + H+ (R00922, EC 1.2.1.27). Catalysed by malonate-semialdehyde dehydrogenase (acetylating) / methylmalonate-semialdehyde dehydrogenase: 126922821.
  L-Isoleucine <=> (S)-3-Methyl-2-oxopentanoic acid. L-Isoleucine + 2-Oxoglutarate <=> (S)-3-Methyl-2-oxopentanoic acid + L-Glutamate (R02199, EC 2.6.1.42). Catalysed by branched-chain amino acid aminotransferase: Bcat.
  L-3-Aminoisobutanoate <=> (S)-Methylmalonate semialdehyde. L-3-Aminoisobutanoate + 2-Oxoglutarate <=> (S)-Methylmalonate semialdehyde + L-Glutamate (R04188, EC 2.6.1.22). Catalysed by 4-aminobutyrate aminotransferase / (S)-3-amino-2-methylpropionate transaminase: 126916573, Gabat (126920339).

This pathway is Valine, leucine and isoleucine degradation - Bombus affinis (rusty patched bumble bee).
KEGG pathway baff00280
Class: Metabolism > Amino acid metabolism

[Modules complete in this genome]
  Leucine degradation, leucine => acetoacetate + acetyl-CoA (M00036)
